BCL2A1: predicted functional interactions
Reactome functional interaction network. Organism: Homo sapiens.

BCL2A1 has a predicted functional interaction (classifier score) with BAK1 (0.93), BCL2L11 (0.91), BID (0.93), BMF (0.93), BOK (0.92), PMAIP1 (0.93).